# Protein biosynthesis > aminoacyl-tRNA synthetase activities > phenylalanine-tRNA ligase heterodimer > subunit beta

Organism: Cucumis sativus L.
Source: MapMan bin assignment (PLAZA 5.0)

Genes assigned to this bin (1):
- CsaV3_1G003150

Identifier: 17.2.16.2
Parent bin: Protein biosynthesis > aminoacyl-tRNA synthetase activities > phenylalanine-tRNA ligase heterodimer
